Reactions with no subsystem in Saccharomyces cerevisiae S288C (part 9 of 22)
Subsystem of ecModel_batch (Yeast-Species-GEMs, ec_Saccharomyces_cerevisiae_GEM), a genome-scale metabolic model of Saccharomyces cerevisiae S288C. It holds 4621 reactions and 1203 genes.

1857. inositolphosphotransferase (PI (1-16:1, 2-16:1) MIPC-B' (C26)) (No1)
   mannosylinositol phosphorylceramide B' (C26) [Golgi] + 1-phosphatidyl-1D-myo-inositol (1-16:1, 2-16:1) [Golgi membrane] + 2.8144e-07 prot_P38954 [cytoplasm] => inositol phosphomannosylinositol phosphoceramide B' (C26) [Golgi] + diglyceride (1-16:1, 2-16:1) [Golgi membrane]
   Genes: IPT1

1858. inositolphosphotransferase (PI (1-18:0, 2-16:1) MIPC-B' (C26)) (No1)
   mannosylinositol phosphorylceramide B' (C26) [Golgi] + 1-phosphatidyl-1D-myo-inositol (1-18:0, 2-16:1) [Golgi membrane] + 2.8144e-07 prot_P38954 [cytoplasm] => inositol phosphomannosylinositol phosphoceramide B' (C26) [Golgi] + diglyceride (1-18:0, 2-16:1) [Golgi membrane]
   Genes: IPT1

1859. inositolphosphotransferase (PI (1-18:1, 2-16:1) MIPC-B' (C26)) (No1)
   mannosylinositol phosphorylceramide B' (C26) [Golgi] + 1-phosphatidyl-1D-myo-inositol (1-18:1, 2-16:1) [Golgi membrane] + 2.8144e-07 prot_P38954 [cytoplasm] => inositol phosphomannosylinositol phosphoceramide B' (C26) [Golgi] + diglyceride (1-18:1, 2-16:1) [Golgi membrane]
   Genes: IPT1

1860. inositolphosphotransferase (PI (1-16:0, 2-18:1) MIPC-B' (C26)) (No1)
   mannosylinositol phosphorylceramide B' (C26) [Golgi] + 1-phosphatidyl-1D-myo-inositol (1-16:0, 2-18:1) [Golgi membrane] + 2.8144e-07 prot_P38954 [cytoplasm] => inositol phosphomannosylinositol phosphoceramide B' (C26) [Golgi] + diglyceride (1-16:0, 2-18:1) [Golgi membrane]
   Genes: IPT1

1861. inositolphosphotransferase (PI (1-16:1, 2-18:1) MIPC-B' (C26)) (No1)
   mannosylinositol phosphorylceramide B' (C26) [Golgi] + 1-phosphatidyl-1D-myo-inositol (1-16:1, 2-18:1) [Golgi membrane] + 2.8144e-07 prot_P38954 [cytoplasm] => inositol phosphomannosylinositol phosphoceramide B' (C26) [Golgi] + diglyceride (1-16:1, 2-18:1) [Golgi membrane]
   Genes: IPT1

1862. inositolphosphotransferase (PI (1-18:0, 2-18:1) MIPC-B' (C26)) (No1)
   mannosylinositol phosphorylceramide B' (C26) [Golgi] + 1-phosphatidyl-1D-myo-inositol (1-18:0, 2-18:1) [Golgi membrane] + 2.8144e-07 prot_P38954 [cytoplasm] => inositol phosphomannosylinositol phosphoceramide B' (C26) [Golgi] + diglyceride (1-18:0, 2-18:1) [Golgi membrane]
   Genes: IPT1

1863. inositolphosphotransferase (PI (1-18:1, 2-18:1) MIPC-B' (C26)) (No1)
   mannosylinositol phosphorylceramide B' (C26) [Golgi] + 1-phosphatidyl-1D-myo-inositol (1-18:1, 2-18:1) [Golgi membrane] + 2.8144e-07 prot_P38954 [cytoplasm] => inositol phosphomannosylinositol phosphoceramide B' (C26) [Golgi] + diglyceride (1-18:1, 2-18:1) [Golgi membrane]
   Genes: IPT1

1864. MIPC synthase (No2)
   3.9179e-06 prot_P35206 [cytoplasm] + 3.9179e-06 prot_P33300 [cytoplasm] + pmet_r_0750 [Golgi] => GDP [Golgi] + mannosylinositol phosphorylceramide B' (C26) [Golgi]
   Genes: CSG2 and SUR1

1865. MIPC synthase (arm)
   GDP-alpha-D-mannose + inositol-P-ceramide B (C24) => pmet_r_0751  (Golgi)
   Genes: (CSG2 and CSH1) or (CSG2 and SUR1)

1866. MIPC synthase (No1)
   0.0029869 prot_P35206 [cytoplasm] + 0.0029869 prot_P38287 [cytoplasm] + pmet_r_0751 [Golgi] => GDP [Golgi] + mannosylinositol phosphorylceramide B (C24) [Golgi]
   Genes: CSG2 and CSH1

1867. mannosylinositol phosphorylceramide B (C24) [Golgi] SLIME rxn
   mannosylinositol phosphorylceramide B (C24) [Golgi] => 1.07241 mannosylinositol phosphorylceramide backbone [Golgi] + 0.284483 C18:0 chain [cytoplasm] + 0.368644 C24:0 chain [cytoplasm]
   Note: NOTES: pseudo-reaction part of the SLIMEr formalism (PR #112); units in mg/gDWh

1868. MIPC transport
   mannosylinositol phosphorylceramide B (C24) [Golgi] => mannosylinositol phosphorylceramide B (C24) [endoplasmic reticulum]

1869. MIPC transport (reversible)
   mannosylinositol phosphorylceramide B (C24) [endoplasmic reticulum] => mannosylinositol phosphorylceramide B (C24) [Golgi]

1870. inositolphosphotransferase (PI (1-16:0, 2-16:1) MIPC-B (C24)) (No1)
   mannosylinositol phosphorylceramide B (C24) [Golgi] + 1-phosphatidyl-1D-myo-inositol (1-16:0, 2-16:1) [Golgi membrane] + 2.8144e-07 prot_P38954 [cytoplasm] => inositol phosphomannosylinositol phosphoceramide B (C24) [Golgi] + diglyceride (1-16:0, 2-16:1) [Golgi membrane]
   Genes: IPT1

1871. inositol phosphomannosylinositol phosphoceramide B (C24) [Golgi] SLIME rxn
   inositol phosphomannosylinositol phosphoceramide B (C24) [Golgi] => 1.31453 inositol phosphomannosylinositol phosphoceramide backbone [Golgi] + 0.284483 C18:0 chain [cytoplasm] + 0.368644 C24:0 chain [cytoplasm]
   Note: NOTES: pseudo-reaction part of the SLIMEr formalism (PR #112); units in mg/gDWh

1872. M(IP)2C transport
   inositol phosphomannosylinositol phosphoceramide B (C24) [Golgi] => inositol phosphomannosylinositol phosphoceramide B (C24) [endoplasmic reticulum]

1873. M(IP)2C transport (reversible)
   inositol phosphomannosylinositol phosphoceramide B (C24) [endoplasmic reticulum] => inositol phosphomannosylinositol phosphoceramide B (C24) [Golgi]

1874. inositolphosphotransferase (PI (1-16:1, 2-16:1) MIPC-B (C24)) (No1)
   mannosylinositol phosphorylceramide B (C24) [Golgi] + 1-phosphatidyl-1D-myo-inositol (1-16:1, 2-16:1) [Golgi membrane] + 2.8144e-07 prot_P38954 [cytoplasm] => inositol phosphomannosylinositol phosphoceramide B (C24) [Golgi] + diglyceride (1-16:1, 2-16:1) [Golgi membrane]
   Genes: IPT1

1875. inositolphosphotransferase (PI (1-18:0, 2-16:1) MIPC-B (C24)) (No1)
   mannosylinositol phosphorylceramide B (C24) [Golgi] + 1-phosphatidyl-1D-myo-inositol (1-18:0, 2-16:1) [Golgi membrane] + 2.8144e-07 prot_P38954 [cytoplasm] => inositol phosphomannosylinositol phosphoceramide B (C24) [Golgi] + diglyceride (1-18:0, 2-16:1) [Golgi membrane]
   Genes: IPT1

1876. inositolphosphotransferase (PI (1-18:1, 2-16:1) MIPC-B (C24)) (No1)
   mannosylinositol phosphorylceramide B (C24) [Golgi] + 1-phosphatidyl-1D-myo-inositol (1-18:1, 2-16:1) [Golgi membrane] + 2.8144e-07 prot_P38954 [cytoplasm] => inositol phosphomannosylinositol phosphoceramide B (C24) [Golgi] + diglyceride (1-18:1, 2-16:1) [Golgi membrane]
   Genes: IPT1

1877. inositolphosphotransferase (PI (1-16:0, 2-18:1) MIPC-B (C24)) (No1)
   mannosylinositol phosphorylceramide B (C24) [Golgi] + 1-phosphatidyl-1D-myo-inositol (1-16:0, 2-18:1) [Golgi membrane] + 2.8144e-07 prot_P38954 [cytoplasm] => inositol phosphomannosylinositol phosphoceramide B (C24) [Golgi] + diglyceride (1-16:0, 2-18:1) [Golgi membrane]
   Genes: IPT1

1878. inositolphosphotransferase (PI (1-16:1, 2-18:1) MIPC-B (C24)) (No1)
   mannosylinositol phosphorylceramide B (C24) [Golgi] + 1-phosphatidyl-1D-myo-inositol (1-16:1, 2-18:1) [Golgi membrane] + 2.8144e-07 prot_P38954 [cytoplasm] => inositol phosphomannosylinositol phosphoceramide B (C24) [Golgi] + diglyceride (1-16:1, 2-18:1) [Golgi membrane]
   Genes: IPT1

1879. inositolphosphotransferase (PI (1-18:0, 2-18:1) MIPC-B (C24)) (No1)
   mannosylinositol phosphorylceramide B (C24) [Golgi] + 1-phosphatidyl-1D-myo-inositol (1-18:0, 2-18:1) [Golgi membrane] + 2.8144e-07 prot_P38954 [cytoplasm] => inositol phosphomannosylinositol phosphoceramide B (C24) [Golgi] + diglyceride (1-18:0, 2-18:1) [Golgi membrane]
   Genes: IPT1

1880. inositolphosphotransferase (PI (1-18:1, 2-18:1) MIPC-B (C24)) (No1)
   mannosylinositol phosphorylceramide B (C24) [Golgi] + 1-phosphatidyl-1D-myo-inositol (1-18:1, 2-18:1) [Golgi membrane] + 2.8144e-07 prot_P38954 [cytoplasm] => inositol phosphomannosylinositol phosphoceramide B (C24) [Golgi] + diglyceride (1-18:1, 2-18:1) [Golgi membrane]
   Genes: IPT1

1881. MIPC synthase (No2)
   3.9179e-06 prot_P35206 [cytoplasm] + 3.9179e-06 prot_P33300 [cytoplasm] + pmet_r_0751 [Golgi] => GDP [Golgi] + mannosylinositol phosphorylceramide B (C24) [Golgi]
   Genes: CSG2 and SUR1

1882. MIPC synthase (arm)
   GDP-alpha-D-mannose + inositol-P-ceramide B (C26) => pmet_r_0752  (Golgi)
   Genes: (CSG2 and CSH1) or (CSG2 and SUR1)

1883. MIPC synthase (No1)
   0.0029869 prot_P35206 [cytoplasm] + 0.0029869 prot_P38287 [cytoplasm] + pmet_r_0752 [Golgi] => GDP [Golgi] + mannosylinositol phosphorylceramide B (C26) [Golgi]
   Genes: CSG2 and CSH1

1884. mannosylinositol phosphorylceramide B (C26) [Golgi] SLIME rxn
   mannosylinositol phosphorylceramide B (C26) [Golgi] => 1.10046 mannosylinositol phosphorylceramide backbone [Golgi] + 0.284483 C18:0 chain [cytoplasm] + 0.396698 C26:0 chain [cytoplasm]
   Note: NOTES: pseudo-reaction part of the SLIMEr formalism (PR #112); units in mg/gDWh

1885. MIPC transport
   mannosylinositol phosphorylceramide B (C26) [Golgi] => mannosylinositol phosphorylceramide B (C26) [endoplasmic reticulum]

1886. MIPC transport (reversible)
   mannosylinositol phosphorylceramide B (C26) [endoplasmic reticulum] => mannosylinositol phosphorylceramide B (C26) [Golgi]

1887. inositolphosphotransferase (PI (1-16:0, 2-16:1) MIPC-B (C26)) (No1)
   mannosylinositol phosphorylceramide B (C26) [Golgi] + 1-phosphatidyl-1D-myo-inositol (1-16:0, 2-16:1) [Golgi membrane] + 2.8144e-07 prot_P38954 [cytoplasm] => inositol phosphomannosylinositol phosphoceramide B (C26) [Golgi] + diglyceride (1-16:0, 2-16:1) [Golgi membrane]
   Genes: IPT1

1888. inositol phosphomannosylinositol phosphoceramide B (C26) [Golgi] SLIME rxn
   inositol phosphomannosylinositol phosphoceramide B (C26) [Golgi] => 1.34258 inositol phosphomannosylinositol phosphoceramide backbone [Golgi] + 0.284483 C18:0 chain [cytoplasm] + 0.396698 C26:0 chain [cytoplasm]
   Note: NOTES: pseudo-reaction part of the SLIMEr formalism (PR #112); units in mg/gDWh

1889. M(IP)2C transport
   inositol phosphomannosylinositol phosphoceramide B (C26) [Golgi] => inositol phosphomannosylinositol phosphoceramide B (C26) [endoplasmic reticulum]

1890. M(IP)2C transport (reversible)
   inositol phosphomannosylinositol phosphoceramide B (C26) [endoplasmic reticulum] => inositol phosphomannosylinositol phosphoceramide B (C26) [Golgi]

1891. inositolphosphotransferase (PI (1-16:1, 2-16:1) MIPC-B (C26)) (No1)
   mannosylinositol phosphorylceramide B (C26) [Golgi] + 1-phosphatidyl-1D-myo-inositol (1-16:1, 2-16:1) [Golgi membrane] + 2.8144e-07 prot_P38954 [cytoplasm] => inositol phosphomannosylinositol phosphoceramide B (C26) [Golgi] + diglyceride (1-16:1, 2-16:1) [Golgi membrane]
   Genes: IPT1

1892. inositolphosphotransferase (PI (1-18:0, 2-16:1) MIPC-B (C26)) (No1)
   mannosylinositol phosphorylceramide B (C26) [Golgi] + 1-phosphatidyl-1D-myo-inositol (1-18:0, 2-16:1) [Golgi membrane] + 2.8144e-07 prot_P38954 [cytoplasm] => inositol phosphomannosylinositol phosphoceramide B (C26) [Golgi] + diglyceride (1-18:0, 2-16:1) [Golgi membrane]
   Genes: IPT1

1893. inositolphosphotransferase (PI (1-18:1, 2-16:1) MIPC-B (C26)) (No1)
   mannosylinositol phosphorylceramide B (C26) [Golgi] + 1-phosphatidyl-1D-myo-inositol (1-18:1, 2-16:1) [Golgi membrane] + 2.8144e-07 prot_P38954 [cytoplasm] => inositol phosphomannosylinositol phosphoceramide B (C26) [Golgi] + diglyceride (1-18:1, 2-16:1) [Golgi membrane]
   Genes: IPT1

1894. inositolphosphotransferase (PI (1-16:0, 2-18:1) MIPC-B (C26)) (No1)
   mannosylinositol phosphorylceramide B (C26) [Golgi] + 1-phosphatidyl-1D-myo-inositol (1-16:0, 2-18:1) [Golgi membrane] + 2.8144e-07 prot_P38954 [cytoplasm] => inositol phosphomannosylinositol phosphoceramide B (C26) [Golgi] + diglyceride (1-16:0, 2-18:1) [Golgi membrane]
   Genes: IPT1

1895. inositolphosphotransferase (PI (1-16:1, 2-18:1) MIPC-B (C26)) (No1)
   mannosylinositol phosphorylceramide B (C26) [Golgi] + 1-phosphatidyl-1D-myo-inositol (1-16:1, 2-18:1) [Golgi membrane] + 2.8144e-07 prot_P38954 [cytoplasm] => inositol phosphomannosylinositol phosphoceramide B (C26) [Golgi] + diglyceride (1-16:1, 2-18:1) [Golgi membrane]
   Genes: IPT1

1896. inositolphosphotransferase (PI (1-18:0, 2-18:1) MIPC-B (C26)) (No1)
   mannosylinositol phosphorylceramide B (C26) [Golgi] + 1-phosphatidyl-1D-myo-inositol (1-18:0, 2-18:1) [Golgi membrane] + 2.8144e-07 prot_P38954 [cytoplasm] => inositol phosphomannosylinositol phosphoceramide B (C26) [Golgi] + diglyceride (1-18:0, 2-18:1) [Golgi membrane]
   Genes: IPT1

1897. inositolphosphotransferase (PI (1-18:1, 2-18:1) MIPC-B (C26)) (No1)
   mannosylinositol phosphorylceramide B (C26) [Golgi] + 1-phosphatidyl-1D-myo-inositol (1-18:1, 2-18:1) [Golgi membrane] + 2.8144e-07 prot_P38954 [cytoplasm] => inositol phosphomannosylinositol phosphoceramide B (C26) [Golgi] + diglyceride (1-18:1, 2-18:1) [Golgi membrane]
   Genes: IPT1

1898. MIPC synthase (No2)
   3.9179e-06 prot_P35206 [cytoplasm] + 3.9179e-06 prot_P33300 [cytoplasm] + pmet_r_0752 [Golgi] => GDP [Golgi] + mannosylinositol phosphorylceramide B (C26) [Golgi]
   Genes: CSG2 and SUR1

1899. MIPC synthase (arm)
   GDP-alpha-D-mannose + inositol-P-ceramide C (C24) => pmet_r_0753  (Golgi)
   Genes: (CSG2 and CSH1) or (CSG2 and SUR1)

1900. MIPC synthase (No1)
   0.0029869 prot_P35206 [cytoplasm] + 0.0029869 prot_P38287 [cytoplasm] + pmet_r_0753 [Golgi] => GDP [Golgi] + mannosylinositol phosphorylceramide C (C24) [Golgi]
   Genes: CSG2 and CSH1

1901. mannosylinositol phosphorylceramide C (C24) [Golgi] SLIME rxn
   mannosylinositol phosphorylceramide C (C24) [Golgi] => 1.08841 mannosylinositol phosphorylceramide backbone [Golgi] + 0.284483 C18:0 chain [cytoplasm] + 0.368644 C24:0 chain [cytoplasm]
   Note: NOTES: pseudo-reaction part of the SLIMEr formalism (PR #112); units in mg/gDWh

1902. MIPC transport
   mannosylinositol phosphorylceramide C (C24) [Golgi] => mannosylinositol phosphorylceramide C (C24) [endoplasmic reticulum]

1903. MIPC transport (reversible)
   mannosylinositol phosphorylceramide C (C24) [endoplasmic reticulum] => mannosylinositol phosphorylceramide C (C24) [Golgi]

1904. inositolphosphotransferase (PI (1-16:0, 2-16:1) MIPC-C (C24)) (No1)
   mannosylinositol phosphorylceramide C (C24) [Golgi] + 1-phosphatidyl-1D-myo-inositol (1-16:0, 2-16:1) [Golgi membrane] + 2.8144e-07 prot_P38954 [cytoplasm] => inositol phosphomannosylinositol phosphoceramide C (C24) [Golgi] + diglyceride (1-16:0, 2-16:1) [Golgi membrane]
   Genes: IPT1

1905. inositol phosphomannosylinositol phosphoceramide C (C24) [Golgi] SLIME rxn
   inositol phosphomannosylinositol phosphoceramide C (C24) [Golgi] => 1.33053 inositol phosphomannosylinositol phosphoceramide backbone [Golgi] + 0.284483 C18:0 chain [cytoplasm] + 0.368644 C24:0 chain [cytoplasm]
   Note: NOTES: pseudo-reaction part of the SLIMEr formalism (PR #112); units in mg/gDWh

1906. M(IP)2C transport
   inositol phosphomannosylinositol phosphoceramide C (C24) [Golgi] => inositol phosphomannosylinositol phosphoceramide C (C24) [endoplasmic reticulum]

1907. M(IP)2C transport (reversible)
   inositol phosphomannosylinositol phosphoceramide C (C24) [endoplasmic reticulum] => inositol phosphomannosylinositol phosphoceramide C (C24) [Golgi]

1908. inositolphosphotransferase (PI (1-16:1, 2-16:1) MIPC-C (C24)) (No1)
   mannosylinositol phosphorylceramide C (C24) [Golgi] + 1-phosphatidyl-1D-myo-inositol (1-16:1, 2-16:1) [Golgi membrane] + 2.8144e-07 prot_P38954 [cytoplasm] => inositol phosphomannosylinositol phosphoceramide C (C24) [Golgi] + diglyceride (1-16:1, 2-16:1) [Golgi membrane]
   Genes: IPT1

1909. inositolphosphotransferase (PI (1-18:0, 2-16:1) MIPC-C (C24)) (No1)
   mannosylinositol phosphorylceramide C (C24) [Golgi] + 1-phosphatidyl-1D-myo-inositol (1-18:0, 2-16:1) [Golgi membrane] + 2.8144e-07 prot_P38954 [cytoplasm] => inositol phosphomannosylinositol phosphoceramide C (C24) [Golgi] + diglyceride (1-18:0, 2-16:1) [Golgi membrane]
   Genes: IPT1

1910. inositolphosphotransferase (PI (1-18:1, 2-16:1) MIPC-C (C24)) (No1)
   mannosylinositol phosphorylceramide C (C24) [Golgi] + 1-phosphatidyl-1D-myo-inositol (1-18:1, 2-16:1) [Golgi membrane] + 2.8144e-07 prot_P38954 [cytoplasm] => inositol phosphomannosylinositol phosphoceramide C (C24) [Golgi] + diglyceride (1-18:1, 2-16:1) [Golgi membrane]
   Genes: IPT1

1911. inositolphosphotransferase (PI (1-16:0, 2-18:1) MIPC-C (C24)) (No1)
   mannosylinositol phosphorylceramide C (C24) [Golgi] + 1-phosphatidyl-1D-myo-inositol (1-16:0, 2-18:1) [Golgi membrane] + 2.8144e-07 prot_P38954 [cytoplasm] => inositol phosphomannosylinositol phosphoceramide C (C24) [Golgi] + diglyceride (1-16:0, 2-18:1) [Golgi membrane]
   Genes: IPT1

1912. inositolphosphotransferase (PI (1-16:1, 2-18:1) MIPC-C (C24)) (No1)
   mannosylinositol phosphorylceramide C (C24) [Golgi] + 1-phosphatidyl-1D-myo-inositol (1-16:1, 2-18:1) [Golgi membrane] + 2.8144e-07 prot_P38954 [cytoplasm] => inositol phosphomannosylinositol phosphoceramide C (C24) [Golgi] + diglyceride (1-16:1, 2-18:1) [Golgi membrane]
   Genes: IPT1

1913. inositolphosphotransferase (PI (1-18:0, 2-18:1) MIPC-C (C24)) (No1)
   mannosylinositol phosphorylceramide C (C24) [Golgi] + 1-phosphatidyl-1D-myo-inositol (1-18:0, 2-18:1) [Golgi membrane] + 2.8144e-07 prot_P38954 [cytoplasm] => inositol phosphomannosylinositol phosphoceramide C (C24) [Golgi] + diglyceride (1-18:0, 2-18:1) [Golgi membrane]
   Genes: IPT1

1914. inositolphosphotransferase (PI (1-18:1, 2-18:1) MIPC-C (C24)) (No1)
   mannosylinositol phosphorylceramide C (C24) [Golgi] + 1-phosphatidyl-1D-myo-inositol (1-18:1, 2-18:1) [Golgi membrane] + 2.8144e-07 prot_P38954 [cytoplasm] => inositol phosphomannosylinositol phosphoceramide C (C24) [Golgi] + diglyceride (1-18:1, 2-18:1) [Golgi membrane]
   Genes: IPT1

1915. MIPC synthase (No2)
   3.9179e-06 prot_P35206 [cytoplasm] + 3.9179e-06 prot_P33300 [cytoplasm] + pmet_r_0753 [Golgi] => GDP [Golgi] + mannosylinositol phosphorylceramide C (C24) [Golgi]
   Genes: CSG2 and SUR1

1916. MIPC synthase (arm)
   GDP-alpha-D-mannose + inositol-P-ceramide C (C26) => pmet_r_0754  (Golgi)
   Genes: (CSG2 and CSH1) or (CSG2 and SUR1)

1917. MIPC synthase (No1)
   0.0029869 prot_P35206 [cytoplasm] + 0.0029869 prot_P38287 [cytoplasm] + pmet_r_0754 [Golgi] => GDP [Golgi] + mannosylinositol phosphorylceramide C (C26) [Golgi]
   Genes: CSG2 and CSH1

1918. mannosylinositol phosphorylceramide C (C26) [Golgi] SLIME rxn
   mannosylinositol phosphorylceramide C (C26) [Golgi] => 1.11646 mannosylinositol phosphorylceramide backbone [Golgi] + 0.284483 C18:0 chain [cytoplasm] + 0.396698 C26:0 chain [cytoplasm]
   Note: NOTES: pseudo-reaction part of the SLIMEr formalism (PR #112); units in mg/gDWh

1919. MIPC transport
   mannosylinositol phosphorylceramide C (C26) [Golgi] => mannosylinositol phosphorylceramide C (C26) [endoplasmic reticulum]

1920. MIPC transport (reversible)
   mannosylinositol phosphorylceramide C (C26) [endoplasmic reticulum] => mannosylinositol phosphorylceramide C (C26) [Golgi]

1921. inositolphosphotransferase (PI (1-16:0, 2-16:1) MIPC-C (C26)) (No1)
   mannosylinositol phosphorylceramide C (C26) [Golgi] + 1-phosphatidyl-1D-myo-inositol (1-16:0, 2-16:1) [Golgi membrane] + 2.8144e-07 prot_P38954 [cytoplasm] => inositol phosphomannosylinositol phosphoceramide C (C26) [Golgi] + diglyceride (1-16:0, 2-16:1) [Golgi membrane]
   Genes: IPT1

1922. inositol phosphomannosylinositol phosphoceramide C (C26) [Golgi] SLIME rxn
   inositol phosphomannosylinositol phosphoceramide C (C26) [Golgi] => 1.35858 inositol phosphomannosylinositol phosphoceramide backbone [Golgi] + 0.284483 C18:0 chain [cytoplasm] + 0.396698 C26:0 chain [cytoplasm]
   Note: NOTES: pseudo-reaction part of the SLIMEr formalism (PR #112); units in mg/gDWh

1923. M(IP)2C transport
   inositol phosphomannosylinositol phosphoceramide C (C26) [Golgi] => inositol phosphomannosylinositol phosphoceramide C (C26) [endoplasmic reticulum]

1924. M(IP)2C transport (reversible)
   inositol phosphomannosylinositol phosphoceramide C (C26) [endoplasmic reticulum] => inositol phosphomannosylinositol phosphoceramide C (C26) [Golgi]

1925. inositolphosphotransferase (PI (1-16:1, 2-16:1) MIPC-C (C26)) (No1)
   mannosylinositol phosphorylceramide C (C26) [Golgi] + 1-phosphatidyl-1D-myo-inositol (1-16:1, 2-16:1) [Golgi membrane] + 2.8144e-07 prot_P38954 [cytoplasm] => inositol phosphomannosylinositol phosphoceramide C (C26) [Golgi] + diglyceride (1-16:1, 2-16:1) [Golgi membrane]
   Genes: IPT1

1926. inositolphosphotransferase (PI (1-18:0, 2-16:1) MIPC-C (C26)) (No1)
   mannosylinositol phosphorylceramide C (C26) [Golgi] + 1-phosphatidyl-1D-myo-inositol (1-18:0, 2-16:1) [Golgi membrane] + 2.8144e-07 prot_P38954 [cytoplasm] => inositol phosphomannosylinositol phosphoceramide C (C26) [Golgi] + diglyceride (1-18:0, 2-16:1) [Golgi membrane]
   Genes: IPT1

1927. inositolphosphotransferase (PI (1-18:1, 2-16:1) MIPC-C (C26)) (No1)
   mannosylinositol phosphorylceramide C (C26) [Golgi] + 1-phosphatidyl-1D-myo-inositol (1-18:1, 2-16:1) [Golgi membrane] + 2.8144e-07 prot_P38954 [cytoplasm] => inositol phosphomannosylinositol phosphoceramide C (C26) [Golgi] + diglyceride (1-18:1, 2-16:1) [Golgi membrane]
   Genes: IPT1

1928. inositolphosphotransferase (PI (1-16:0, 2-18:1) MIPC-C (C26)) (No1)
   mannosylinositol phosphorylceramide C (C26) [Golgi] + 1-phosphatidyl-1D-myo-inositol (1-16:0, 2-18:1) [Golgi membrane] + 2.8144e-07 prot_P38954 [cytoplasm] => inositol phosphomannosylinositol phosphoceramide C (C26) [Golgi] + diglyceride (1-16:0, 2-18:1) [Golgi membrane]
   Genes: IPT1

1929. inositolphosphotransferase (PI (1-16:1, 2-18:1) MIPC-C (C26)) (No1)
   mannosylinositol phosphorylceramide C (C26) [Golgi] + 1-phosphatidyl-1D-myo-inositol (1-16:1, 2-18:1) [Golgi membrane] + 2.8144e-07 prot_P38954 [cytoplasm] => inositol phosphomannosylinositol phosphoceramide C (C26) [Golgi] + diglyceride (1-16:1, 2-18:1) [Golgi membrane]
   Genes: IPT1

1930. inositolphosphotransferase (PI (1-18:0, 2-18:1) MIPC-C (C26)) (No1)
   mannosylinositol phosphorylceramide C (C26) [Golgi] + 1-phosphatidyl-1D-myo-inositol (1-18:0, 2-18:1) [Golgi membrane] + 2.8144e-07 prot_P38954 [cytoplasm] => inositol phosphomannosylinositol phosphoceramide C (C26) [Golgi] + diglyceride (1-18:0, 2-18:1) [Golgi membrane]
   Genes: IPT1

1931. inositolphosphotransferase (PI (1-18:1, 2-18:1) MIPC-C (C26)) (No1)
   mannosylinositol phosphorylceramide C (C26) [Golgi] + 1-phosphatidyl-1D-myo-inositol (1-18:1, 2-18:1) [Golgi membrane] + 2.8144e-07 prot_P38954 [cytoplasm] => inositol phosphomannosylinositol phosphoceramide C (C26) [Golgi] + diglyceride (1-18:1, 2-18:1) [Golgi membrane]
   Genes: IPT1

1932. MIPC synthase (No2)
   3.9179e-06 prot_P35206 [cytoplasm] + 3.9179e-06 prot_P33300 [cytoplasm] + pmet_r_0754 [Golgi] => GDP [Golgi] + mannosylinositol phosphorylceramide C (C26) [Golgi]
   Genes: CSG2 and SUR1

1933. MIPC synthase (arm)
   GDP-alpha-D-mannose + inositol-P-ceramide D (C24) => pmet_r_0755  (Golgi)
   Genes: (CSG2 and CSH1) or (CSG2 and SUR1)

1934. MIPC synthase (No1)
   0.0029869 prot_P35206 [cytoplasm] + 0.0029869 prot_P38287 [cytoplasm] + pmet_r_0755 [Golgi] => GDP [Golgi] + mannosylinositol phosphorylceramide D (C24) [Golgi]
   Genes: CSG2 and CSH1

1935. mannosylinositol phosphorylceramide D (C24) [Golgi] SLIME rxn
   mannosylinositol phosphorylceramide D (C24) [Golgi] => 1.1044 mannosylinositol phosphorylceramide backbone [Golgi] + 0.284483 C18:0 chain [cytoplasm] + 0.368644 C24:0 chain [cytoplasm]
   Note: NOTES: pseudo-reaction part of the SLIMEr formalism (PR #112); units in mg/gDWh

1936. MIPC transport
   mannosylinositol phosphorylceramide D (C24) [Golgi] => mannosylinositol phosphorylceramide D (C24) [endoplasmic reticulum]

1937. MIPC transport (reversible)
   mannosylinositol phosphorylceramide D (C24) [endoplasmic reticulum] => mannosylinositol phosphorylceramide D (C24) [Golgi]

1938. inositolphosphotransferase (PI (1-16:0, 2-16:1) MIPC-D (C24)) (No1)
   mannosylinositol phosphorylceramide D (C24) [Golgi] + 1-phosphatidyl-1D-myo-inositol (1-16:0, 2-16:1) [Golgi membrane] + 2.8144e-07 prot_P38954 [cytoplasm] => inositol phosphomannosylinositol phosphoceramide D (C24) [Golgi] + diglyceride (1-16:0, 2-16:1) [Golgi membrane]
   Genes: IPT1

1939. inositol phosphomannosylinositol phosphoceramide D (C24) [Golgi] SLIME rxn
   inositol phosphomannosylinositol phosphoceramide D (C24) [Golgi] => 1.34653 inositol phosphomannosylinositol phosphoceramide backbone [Golgi] + 0.284483 C18:0 chain [cytoplasm] + 0.368644 C24:0 chain [cytoplasm]
   Note: NOTES: pseudo-reaction part of the SLIMEr formalism (PR #112); units in mg/gDWh

1940. M(IP)2C transport
   inositol phosphomannosylinositol phosphoceramide D (C24) [Golgi] => inositol phosphomannosylinositol phosphoceramide D (C24) [endoplasmic reticulum]

1941. M(IP)2C transport (reversible)
   inositol phosphomannosylinositol phosphoceramide D (C24) [endoplasmic reticulum] => inositol phosphomannosylinositol phosphoceramide D (C24) [Golgi]

1942. inositolphosphotransferase (PI (1-16:1, 2-16:1) MIPC-D (C24)) (No1)
   mannosylinositol phosphorylceramide D (C24) [Golgi] + 1-phosphatidyl-1D-myo-inositol (1-16:1, 2-16:1) [Golgi membrane] + 2.8144e-07 prot_P38954 [cytoplasm] => inositol phosphomannosylinositol phosphoceramide D (C24) [Golgi] + diglyceride (1-16:1, 2-16:1) [Golgi membrane]
   Genes: IPT1

1943. inositolphosphotransferase (PI (1-18:0, 2-16:1) MIPC-D (C24)) (No1)
   mannosylinositol phosphorylceramide D (C24) [Golgi] + 1-phosphatidyl-1D-myo-inositol (1-18:0, 2-16:1) [Golgi membrane] + 2.8144e-07 prot_P38954 [cytoplasm] => inositol phosphomannosylinositol phosphoceramide D (C24) [Golgi] + diglyceride (1-18:0, 2-16:1) [Golgi membrane]
   Genes: IPT1

1944. inositolphosphotransferase (PI (1-18:1, 2-16:1) MIPC-D (C24)) (No1)
   mannosylinositol phosphorylceramide D (C24) [Golgi] + 1-phosphatidyl-1D-myo-inositol (1-18:1, 2-16:1) [Golgi membrane] + 2.8144e-07 prot_P38954 [cytoplasm] => inositol phosphomannosylinositol phosphoceramide D (C24) [Golgi] + diglyceride (1-18:1, 2-16:1) [Golgi membrane]
   Genes: IPT1

1945. inositolphosphotransferase (PI (1-16:0, 2-18:1) MIPC-D (C24)) (No1)
   mannosylinositol phosphorylceramide D (C24) [Golgi] + 1-phosphatidyl-1D-myo-inositol (1-16:0, 2-18:1) [Golgi membrane] + 2.8144e-07 prot_P38954 [cytoplasm] => inositol phosphomannosylinositol phosphoceramide D (C24) [Golgi] + diglyceride (1-16:0, 2-18:1) [Golgi membrane]
   Genes: IPT1

1946. inositolphosphotransferase (PI (1-16:1, 2-18:1) MIPC-D (C24)) (No1)
   mannosylinositol phosphorylceramide D (C24) [Golgi] + 1-phosphatidyl-1D-myo-inositol (1-16:1, 2-18:1) [Golgi membrane] + 2.8144e-07 prot_P38954 [cytoplasm] => inositol phosphomannosylinositol phosphoceramide D (C24) [Golgi] + diglyceride (1-16:1, 2-18:1) [Golgi membrane]
   Genes: IPT1

1947. inositolphosphotransferase (PI (1-18:0, 2-18:1) MIPC-D (C24)) (No1)
   mannosylinositol phosphorylceramide D (C24) [Golgi] + 1-phosphatidyl-1D-myo-inositol (1-18:0, 2-18:1) [Golgi membrane] + 2.8144e-07 prot_P38954 [cytoplasm] => inositol phosphomannosylinositol phosphoceramide D (C24) [Golgi] + diglyceride (1-18:0, 2-18:1) [Golgi membrane]
   Genes: IPT1

1948. inositolphosphotransferase (PI (1-18:1, 2-18:1) MIPC-D (C24)) (No1)
   mannosylinositol phosphorylceramide D (C24) [Golgi] + 1-phosphatidyl-1D-myo-inositol (1-18:1, 2-18:1) [Golgi membrane] + 2.8144e-07 prot_P38954 [cytoplasm] => inositol phosphomannosylinositol phosphoceramide D (C24) [Golgi] + diglyceride (1-18:1, 2-18:1) [Golgi membrane]
   Genes: IPT1

1949. MIPC synthase (No2)
   3.9179e-06 prot_P35206 [cytoplasm] + 3.9179e-06 prot_P33300 [cytoplasm] + pmet_r_0755 [Golgi] => GDP [Golgi] + mannosylinositol phosphorylceramide D (C24) [Golgi]
   Genes: CSG2 and SUR1

1950. MIPC synthase (arm)
   GDP-alpha-D-mannose + inositol-P-ceramide D (C26) => pmet_r_0756  (Golgi)
   Genes: (CSG2 and CSH1) or (CSG2 and SUR1)

1951. MIPC synthase (No1)
   0.0029869 prot_P35206 [cytoplasm] + 0.0029869 prot_P38287 [cytoplasm] + pmet_r_0756 [Golgi] => GDP [Golgi] + mannosylinositol phosphorylceramide D (C26) [Golgi]
   Genes: CSG2 and CSH1

1952. mannosylinositol phosphorylceramide D (C26) [Golgi] SLIME rxn
   mannosylinositol phosphorylceramide D (C26) [Golgi] => 1.13246 mannosylinositol phosphorylceramide backbone [Golgi] + 0.284483 C18:0 chain [cytoplasm] + 0.396698 C26:0 chain [cytoplasm]
   Note: NOTES: pseudo-reaction part of the SLIMEr formalism (PR #112); units in mg/gDWh

1953. MIPC transport
   mannosylinositol phosphorylceramide D (C26) [Golgi] => mannosylinositol phosphorylceramide D (C26) [endoplasmic reticulum]

1954. MIPC transport (reversible)
   mannosylinositol phosphorylceramide D (C26) [endoplasmic reticulum] => mannosylinositol phosphorylceramide D (C26) [Golgi]

1955. inositolphosphotransferase (PI (1-16:0, 2-16:1) MIPC-D (C26)) (No1)
   mannosylinositol phosphorylceramide D (C26) [Golgi] + 1-phosphatidyl-1D-myo-inositol (1-16:0, 2-16:1) [Golgi membrane] + 2.8144e-07 prot_P38954 [cytoplasm] => inositol phosphomannosylinositol phosphoceramide D (C26) [Golgi] + diglyceride (1-16:0, 2-16:1) [Golgi membrane]
   Genes: IPT1

1956. inositol phosphomannosylinositol phosphoceramide D (C26) [Golgi] SLIME rxn
   inositol phosphomannosylinositol phosphoceramide D (C26) [Golgi] => 1.37458 inositol phosphomannosylinositol phosphoceramide backbone [Golgi] + 0.284483 C18:0 chain [cytoplasm] + 0.396698 C26:0 chain [cytoplasm]
   Note: NOTES: pseudo-reaction part of the SLIMEr formalism (PR #112); units in mg/gDWh

1957. M(IP)2C transport
   inositol phosphomannosylinositol phosphoceramide D (C26) [Golgi] => inositol phosphomannosylinositol phosphoceramide D (C26) [endoplasmic reticulum]

1958. M(IP)2C transport (reversible)
   inositol phosphomannosylinositol phosphoceramide D (C26) [endoplasmic reticulum] => inositol phosphomannosylinositol phosphoceramide D (C26) [Golgi]

1959. inositolphosphotransferase (PI (1-16:1, 2-16:1) MIPC-D (C26)) (No1)
   mannosylinositol phosphorylceramide D (C26) [Golgi] + 1-phosphatidyl-1D-myo-inositol (1-16:1, 2-16:1) [Golgi membrane] + 2.8144e-07 prot_P38954 [cytoplasm] => inositol phosphomannosylinositol phosphoceramide D (C26) [Golgi] + diglyceride (1-16:1, 2-16:1) [Golgi membrane]
   Genes: IPT1

1960. inositolphosphotransferase (PI (1-18:0, 2-16:1) MIPC-D (C26)) (No1)
   mannosylinositol phosphorylceramide D (C26) [Golgi] + 1-phosphatidyl-1D-myo-inositol (1-18:0, 2-16:1) [Golgi membrane] + 2.8144e-07 prot_P38954 [cytoplasm] => inositol phosphomannosylinositol phosphoceramide D (C26) [Golgi] + diglyceride (1-18:0, 2-16:1) [Golgi membrane]
   Genes: IPT1

1961. inositolphosphotransferase (PI (1-18:1, 2-16:1) MIPC-D (C26)) (No1)
   mannosylinositol phosphorylceramide D (C26) [Golgi] + 1-phosphatidyl-1D-myo-inositol (1-18:1, 2-16:1) [Golgi membrane] + 2.8144e-07 prot_P38954 [cytoplasm] => inositol phosphomannosylinositol phosphoceramide D (C26) [Golgi] + diglyceride (1-18:1, 2-16:1) [Golgi membrane]
   Genes: IPT1

1962. inositolphosphotransferase (PI (1-16:0, 2-18:1) MIPC-D (C26)) (No1)
   mannosylinositol phosphorylceramide D (C26) [Golgi] + 1-phosphatidyl-1D-myo-inositol (1-16:0, 2-18:1) [Golgi membrane] + 2.8144e-07 prot_P38954 [cytoplasm] => inositol phosphomannosylinositol phosphoceramide D (C26) [Golgi] + diglyceride (1-16:0, 2-18:1) [Golgi membrane]
   Genes: IPT1

1963. inositolphosphotransferase (PI (1-16:1, 2-18:1) MIPC-D (C26)) (No1)
   mannosylinositol phosphorylceramide D (C26) [Golgi] + 1-phosphatidyl-1D-myo-inositol (1-16:1, 2-18:1) [Golgi membrane] + 2.8144e-07 prot_P38954 [cytoplasm] => inositol phosphomannosylinositol phosphoceramide D (C26) [Golgi] + diglyceride (1-16:1, 2-18:1) [Golgi membrane]
   Genes: IPT1

1964. inositolphosphotransferase (PI (1-18:0, 2-18:1) MIPC-D (C26)) (No1)
   mannosylinositol phosphorylceramide D (C26) [Golgi] + 1-phosphatidyl-1D-myo-inositol (1-18:0, 2-18:1) [Golgi membrane] + 2.8144e-07 prot_P38954 [cytoplasm] => inositol phosphomannosylinositol phosphoceramide D (C26) [Golgi] + diglyceride (1-18:0, 2-18:1) [Golgi membrane]
   Genes: IPT1

1965. inositolphosphotransferase (PI (1-18:1, 2-18:1) MIPC-D (C26)) (No1)
   mannosylinositol phosphorylceramide D (C26) [Golgi] + 1-phosphatidyl-1D-myo-inositol (1-18:1, 2-18:1) [Golgi membrane] + 2.8144e-07 prot_P38954 [cytoplasm] => inositol phosphomannosylinositol phosphoceramide D (C26) [Golgi] + diglyceride (1-18:1, 2-18:1) [Golgi membrane]
   Genes: IPT1

1966. MIPC synthase (No2)
   3.9179e-06 prot_P35206 [cytoplasm] + 3.9179e-06 prot_P33300 [cytoplasm] + pmet_r_0756 [Golgi] => GDP [Golgi] + mannosylinositol phosphorylceramide D (C26) [Golgi]
   Genes: CSG2 and SUR1

1967. draw_prot_P32622
   55.873 prot_pool => prot_P32622  (cytoplasm)
   Genes: YEF1

1968. draw_prot_P32626
   25.1871 prot_pool => prot_P32626  (cytoplasm)
   Genes: UTR4

1969. draw_prot_P32642
   27.4926 prot_pool => prot_P32642  (cytoplasm)
   Genes: GRX4

1970. draw_prot_P32643
   34.7679 prot_pool => prot_P32643  (cytoplasm)
   Genes: TMT1

1971. draw_prot_P32656
   26.2932 prot_pool => prot_P32656  (cytoplasm)
   Genes: GCG1

1972. draw_prot_P32660
   177.796 prot_pool => prot_P32660  (cytoplasm)
   Genes: DNF1

1973. phosphatidylethanolamine (1-16:0, 2-16:1) transport, Golgi membrane-ER membrane (No3)
   pmet_r_3821 [Golgi membrane] + 2.1786e-06 prot_P32660 [cytoplasm] => phosphatidylethanolamine (1-16:0, 2-16:1) [endoplasmic reticulum membrane]
   Genes: DNF1

1974. phosphatidylethanolamine (1-16:0, 2-16:1) [endoplasmic reticulum membrane] SLIME rxn
   phosphatidylethanolamine (1-16:0, 2-16:1) [endoplasmic reticulum membrane] => 0.689954 phosphatidylethanolamine backbone [endoplasmic reticulum membrane] + 0.256429 C16:0 chain [cytoplasm] + 0.254413 C16:1 chain [cytoplasm]
   Note: NOTES: pseudo-reaction part of the SLIMEr formalism (PR #112); units in mg/gDWh

1975. phosphatidylethanolamine transport, ER membrane-cytoplasm
   phosphatidylethanolamine backbone [endoplasmic reticulum membrane] => phosphatidylethanolamine backbone [cytoplasm]
   Note: NOTES: pseudo-reaction part of the SLIMEr formalism (PR #112); units in mg/gDWh

1976. lipid backbone pseudoreaction
   0.0069103 1-phosphatidyl-1D-myo-inositol backbone + 0.0265829 ergosterol + 0.0068058 ergosterol ester backbone + 0.0014801 fatty acid backbone + 0.0059508 phosphatidyl-L-serine backbone + 0.025783 phosphatidylcholine backbone + 0.0069293 phosphatidylethanolamine backbone + 0.0068571 triglyceride backbone => lipid backbone  (cytoplasm)
   Note: NOTES: pseudo-reaction part of the SLIMEr formalism (PR #112); units in mg/gDWh

1977. phosphatidylethanolamine transport, ER membrane-cytoplasm (reversible)
   phosphatidylethanolamine backbone [cytoplasm] => phosphatidylethanolamine backbone [endoplasmic reticulum membrane]
   Note: NOTES: pseudo-reaction part of the SLIMEr formalism (PR #112); units in mg/gDWh

1978. phosphatidylethanolamine (1-16:0, 2-16:1) transport, ER membrane-lipid particle
   phosphatidylethanolamine (1-16:0, 2-16:1) [endoplasmic reticulum membrane] => phosphatidylethanolamine (1-16:0, 2-16:1) [lipid particle]

1979. phosphatidylethanolamine (1-16:0, 2-16:1) transport, ER membrane-lipid particle (reversible)
   phosphatidylethanolamine (1-16:0, 2-16:1) [lipid particle] => phosphatidylethanolamine (1-16:0, 2-16:1) [endoplasmic reticulum membrane]

1980. phosphatidylethanolamine (1-16:0, 2-16:1) transport, mitochondrial membrane-ER membrane (reversible)
   phosphatidylethanolamine (1-16:0, 2-16:1) [endoplasmic reticulum membrane] => phosphatidylethanolamine (1-16:0, 2-16:1) [mitochondrial membrane]

1981. phosphatidylethanolamine (1-16:0, 2-16:1) transport, mitochondrial membrane-ER membrane
   phosphatidylethanolamine (1-16:0, 2-16:1) [mitochondrial membrane] => phosphatidylethanolamine (1-16:0, 2-16:1) [endoplasmic reticulum membrane]

1982. phosphatidylethanolamine (1-16:0, 2-16:1) transport, vacuolar membrane-ER membrane (reversible)
   phosphatidylethanolamine (1-16:0, 2-16:1) [endoplasmic reticulum membrane] => phosphatidylethanolamine (1-16:0, 2-16:1) [vacuolar membrane]

1983. phosphatidylethanolamine (1-16:0, 2-16:1) transport, vacuolar membrane-ER membrane
   phosphatidylethanolamine (1-16:0, 2-16:1) [vacuolar membrane] => phosphatidylethanolamine (1-16:0, 2-16:1) [endoplasmic reticulum membrane]

1984. phosphatidylethanolamine (1-16:0, 2-16:1) transport, ER membrane-cell envelope (arm)
   phosphatidylethanolamine (1-16:0, 2-16:1) => pmet_r_3885  (endoplasmic reticulum membrane)
   Genes: DRS2 or DNF2 or DNF1

1985. phosphatidylethanolamine (1-16:0, 2-16:1) transport, ER membrane-cell envelope (No1)
   2.1786e-06 prot_P39524 [cytoplasm] + pmet_r_3885 [endoplasmic reticulum membrane] => phosphatidylethanolamine (1-16:0, 2-16:1) [cell envelope]
   Genes: DRS2

1986. phosphatidylethanolamine (1-16:0, 2-16:1) transport, ER membrane-cell envelope (reversible) (arm)
   phosphatidylethanolamine (1-16:0, 2-16:1) => pmet_r_3885_REV  (cell envelope)
   Genes: DRS2 or DNF2 or DNF1

1987. phosphatidylethanolamine (1-16:0, 2-16:1) transport, ER membrane-cell envelope (reversible) (No1)
   2.1786e-06 prot_P39524 [cytoplasm] + pmet_r_3885_REV [cell envelope] => phosphatidylethanolamine (1-16:0, 2-16:1) [endoplasmic reticulum membrane]
   Genes: DRS2

1988. phosphatidylethanolamine (1-16:0, 2-16:1) transport, Golgi membrane-ER membrane (reversible) (arm)
   phosphatidylethanolamine (1-16:0, 2-16:1) => pmet_r_3821_REV  (endoplasmic reticulum membrane)
   Genes: DRS2 or DNF2 or DNF1

1989. phosphatidylethanolamine (1-16:0, 2-16:1) transport, Golgi membrane-ER membrane (reversible) (No1)
   2.1786e-06 prot_P39524 [cytoplasm] + pmet_r_3821_REV [endoplasmic reticulum membrane] => phosphatidylethanolamine (1-16:0, 2-16:1) [Golgi membrane]
   Genes: DRS2

1990. phosphatidylethanolamine (1-16:0, 2-16:1) transport, Golgi membrane-ER membrane (arm)
   phosphatidylethanolamine (1-16:0, 2-16:1) => pmet_r_3821  (Golgi membrane)
   Genes: DRS2 or DNF2 or DNF1

1991. phosphatidylethanolamine (1-16:0, 2-16:1) transport, Golgi membrane-ER membrane (No1)
   pmet_r_3821 [Golgi membrane] + 2.1786e-06 prot_P39524 [cytoplasm] => phosphatidylethanolamine (1-16:0, 2-16:1) [endoplasmic reticulum membrane]
   Genes: DRS2

1992. phosphatidylethanolamine (1-16:0, 2-16:1) transport, Golgi membrane-ER membrane (No2)
   pmet_r_3821 [Golgi membrane] + 2.1786e-06 prot_Q12675 [cytoplasm] => phosphatidylethanolamine (1-16:0, 2-16:1) [endoplasmic reticulum membrane]
   Genes: DNF2